A KEGG organism pathway
Organism: Thermosphaera aggregans (Prokaryotes > Archaea > Thermoproteota > Thermosphaera)
Genes are placed on KEGG's reference pathway by orthology. The organism may not use every step.

Reaction sequence 1 (genes listed for only part of it)
1. UMP <=> UDP. ATP + UMP <=> ADP + UDP (R00158, EC 2.7.4.22). Catalysed by uridylate kinase: Tagg_0024.
2. UDP <=> UTP. Reaction R00156. No gene is listed for this step.
3. UTP => CTP. ATP + UTP + Ammonia <=> ADP + Orthophosphate + CTP (R00571, EC 6.3.4.2). Catalysed by CTP synthase: Tagg_1164. Alternatively: ATP + UTP + L-Glutamine + H2O <=> ADP + Orthophosphate + CTP + L-Glutamate (R00573, EC 6.3.4.2). Catalysed by CTP synthase: Tagg_1164.
4. CTP <=> CDP. Reaction R00570. No gene is listed for this step.

Further reactions
  Uracil <=> 5,6-Dihydrouracil. 5,6-Dihydrouracil + NAD+ <=> Uracil + NADH + H+ (R00977, EC 1.3.1.1). Catalysed by dihydropyrimidine dehydrogenase (NAD+) subunit PreA: Tagg_0303.
  Thymine <=> (R)-5,6-Dihydrothymine. (R)-5,6-Dihydrothymine + NAD+ <=> Thymine + NADH + H+ (R11026, EC 1.3.1.1). Catalysed by dihydropyrimidine dehydrogenase (NAD+) subunit PreA: Tagg_0303.
  dUMP => dTMP. 5,10-Methylenetetrahydrofolate + dUMP + NADPH + H+ <=> Tetrahydrofolate + dTMP + NADP+ (R06613, EC 2.1.1.148). Catalysed by thymidylate synthase (FAD): Tagg_0922.
  dTMP => dTDP. ATP + dTMP <=> ADP + dTDP (R02094, EC 2.7.4.9). Catalysed by dTMP kinase: Tagg_1153.
  Uracil => UMP. UMP + Diphosphate <=> Uracil + 5-Phospho-alpha-D-ribose 1-diphosphate (R00966, EC 2.4.2.9). Catalysed by uracil phosphoribosyltransferase: Tagg_0329, Tagg_1198.
  UMP => Uracil. UMP + Orthophosphate <=> Uracil + D-Ribose 1,5-bisphosphate (R10838, EC 2.4.2.57). Catalysed by AMP phosphorylase: Tagg_0379.
  Uridine <=> Uracil. Uridine + Orthophosphate <=> Uracil + alpha-D-Ribose 1-phosphate (R01876, EC 2.4.2.3). Catalysed by uridine phosphorylase: Tagg_0734.
  dUMP => dUDP. ATP + dUMP <=> ADP + dUDP (R02098, EC 2.7.4.9). Catalysed by dTMP kinase: Tagg_1153.
  Deoxyuridine <=> Uracil. Deoxyuridine + Orthophosphate <=> Uracil + 2-Deoxy-D-ribose 1-phosphate (R02484, EC 2.4.2.3). Catalysed by uridine phosphorylase: Tagg_0734.
  UTP => dUTP. UTP + Formate <=> dUTP + CO2 + H2O (R11635, EC 1.1.98.6). Catalysed by ribonucleoside-triphosphate reductase (formate): Tagg_0925.
  CMP <=> CDP. ATP + CMP <=> ADP + CDP (R00512, EC 2.7.4.25). Catalysed by CMP/dCMP kinase: Tagg_0873.
  CMP => Cytosine. CMP + Orthophosphate <=> Cytosine + D-Ribose 1,5-bisphosphate (R10837, EC 2.4.2.57). Catalysed by AMP phosphorylase: Tagg_0379.
  dCMP <=> dCDP. ATP + dCMP <=> ADP + dCDP (R01665, EC 2.7.4.25). Catalysed by CMP/dCMP kinase: Tagg_0873.
  Deoxycytidine => Deoxyuridine. Deoxycytidine + H2O <=> Deoxyuridine + Ammonia (R02485, EC 3.5.4.5). Catalysed by cytidine deaminase: Tagg_0550.
  dCTP => dUTP. dCTP + H2O <=> dUTP + Ammonia (R02325, EC 3.5.4.13). Catalysed by dCTP deaminase: Tagg_0921.
  Cytidine => Uridine. Cytidine + H2O <=> Uridine + Ammonia (R01878, EC 3.5.4.5). Catalysed by cytidine deaminase: Tagg_0550.
  CTP => dCTP. CTP + Formate <=> dCTP + CO2 + H2O (R11636, EC 1.1.98.6). Catalysed by ribonucleoside-triphosphate reductase (formate): Tagg_0925.

Compounds on the reference map, across all species
UDP; DNA; RNA; CMP; CTP; L-Glutamine; UTP; Urea; beta-Alanine; UMP; Uracil; CDP; 5-Phospho-alpha-D-ribose 1-diphosphate; Carbamoyl phosphate; Thymine; Thymidine; 3-Oxopropanoate; dCMP; Orotate; Uridine; (S)-Dihydroorotate; dTDP; dTMP; dUMP; Cytosine; Malonate; 5,6-Dihydrouracil; N-Carbamoyl-L-aspartate; dCTP; dTTP; dUTP; Cytidine; Deoxyuridine; 2-Deoxy-D-ribose 1-phosphate; dCDP; Barbiturate; Deoxycytidine; 3',5'-Cyclic CMP; 3-Hydroxypropanoate; Orotidine 5'-phosphate; Pseudouridine 5'-phosphate; (R)-3-Amino-2-methylpropanoate; dUDP; 3'-UMP; Carbamate; Pseudouridine; Methylmalonate; 2',3'-Cyclic CMP; 2',3'-Cyclic UMP; 5-Methylcytosine; 3-Ureidopropionate; 5-Hydroxymethyldeoxycytidylate; 5-Methylbarbiturate; 3'-CMP; P1,P4-Bis(5'-uridyl) tetraphosphate; 2'-Deoxy-5-hydroxymethylcytidine-5'-diphosphate; 2'-Deoxy-5-hydroxymethylcytidine-5'-triphosphate; 3-Oxo-3-ureidopropanoate; (Z)-3-Ureidoacrylate peracid; (Z)-3-Peroxyaminoacrylate; Aminoacrylate; Ureidoacrylate; 3-Oxo-3-ureidoisobutyrate; (R)-5,6-Dihydrothymine; (R)-3-Ureidoisobutyrate; 3',5'-Cyclic UMP

The pathway described above: Pyrimidine metabolism - Thermosphaera aggregans
KEGG pathway tag00240
Class: Metabolism > Nucleotide metabolism

Modules complete in this genome
  Pentose bisphosphate pathway (nucleoside degradation), archaea, nucleoside/NMP => 3-PGA/glycerone phosphate (M00968)

Related pathways
  Pentose phosphate pathway; Arginine biosynthesis; Alanine, aspartate and glutamate metabolism; Valine, leucine and isoleucine degradation; beta-Alanine metabolism
